Coenzyme metabolism > phylloquinone biosynthesis > 1,4-dihydroxy-2-naphtoate-phytyltransferase (MenA/ABC4)
Marchantia polymorpha, MapMan bin assignment (MapMan store resource 538)

Identifier: 7.14.7
Parent bin: Coenzyme metabolism > phylloquinone biosynthesis

Genes assigned to this bin (1):
- mapoly0112s0045
